Pathway: Phenylalanine metabolism - Mannheimia sp. USDA-ARS-USMARC-1261
KEGG pathway mvr00360
Organism: Mannheimia sp. USDA-ARS-USMARC-1261 (Prokaryotes > Bacteria > other Gammaproteobacteria > Mannheimia)
Projected from a reference pathway through KEGG orthologs, so not all of it need apply to this organism.
Class: Metabolism > Amino acid metabolism

## Reactions
* Phenylpyruvate <=> L-Phenylalanine. L-Phenylalanine + 2-Oxoglutarate <=> Phenylpyruvate + L-Glutamate (R00694, EC 2.6.1.1, 2.6.1.9). Catalysed by aspartate aminotransferase: X781_11960; histidinol-phosphate aminotransferase: X781_13470, X781_3720.
